A KEGG organism pathway
Organism: Streptomyces tendae (Prokaryotes > Bacteria > Actinomycetota > Streptomyces)
Genes are placed on KEGG's reference pathway by orthology. The organism may not use every step.
Only part of this genome's gene assignments is listed here.

[Genes]
* F3L20_27680: Hsp20/alpha crystallin family protein [K13993]

This pathway is Protein processing in endoplasmic reticulum - Streptomyces tendae.
KEGG pathway stee04141
Class: Genetic Information Processing > Folding, sorting and degradation

The endoplasmic reticulum (ER) is a subcellular organelle where proteins are folded with the help of lumenal chaperones. Newly synthesized peptides enter the ER via the sec61 pore and are glycosylated. Correctly folded proteins are packaged into transport vesicles that shuttle them to the Golgi complex. Misfolded proteins are retained within the ER lumen in complex with molecular chaperones. Proteins that are terminally misfolded bind to BiP and are directed toward degradation through the proteasome in a process called ER-associated degradation (ERAD). Accumulation of misfolded proteins in the ER causes ER stress and activates a signaling pathway called the unfolded protein response (UPR). In certain severe situations, however, the protective mechanisms activated by the UPR are not sufficient to restore normal ER function and cells die by apoptosis.
